Organism: Zoysia pacifica
Source: PlantRegMap (part 3 of 18)

Genes with the motif in their promoter, continued:
Zpz_sc00298.1.g00250.1.am.mk, Zpz_sc01470.1.g00100.1.am.mk, Zpz_sc03062.1.g00020.1.sm.mkhc, Zpz_sc03080.1.g00100.1.am.mk, Zpz_sc00901.1.g00070.1.sm.mk, Zpz_sc02693.1.g00110.1.sm.mk, Zpz_sc01365.1.g00100.1.sm.mkhc, Zpz_sc01379.1.g00140.1.sm.mkhc, Zpz_sc01317.1.g00120.1.sm.mkhc, Zpz_sc00423.1.g00150.1.am.mk, Zpz_sc00043.1.g00120.1.am.mk, Zpz_sc03021.1.g00070.1.am.mk, Zpz_sc06518.1.g00020.1.sm.mk, Zpz_sc02911.1.g00100.1.am.mk, Zpz_sc03109.1.g00030.1.sm.mk, Zpz_sc01032.1.g00230.1.am.mk, Zpz_sc02021.1.g00070.1.sm.mkhc, Zpz_sc01273.1.g00010.1.am.mk, Zpz_sc04147.1.g00060.1.sm.mkhc, Zpz_sc02550.1.g00030.1.am.mk, Zpz_sc01109.1.g00140.1.am.mkhc, Zpz_sc02938.1.g00020.1.am.mk, Zpz_sc00453.1.g00260.1.am.mkhc, Zpz_sc00820.1.g00200.1.sm.mk, Zpz_sc00838.1.g00220.1.am.mk,
Zpz_sc01323.1.g00010.1.sm.mk, Zpz_sc00403.1.g00450.1.sm.mk, Zpz_sc06264.1.g00010.1.am.mk, Zpz_sc00912.1.g00110.1.sm.mkhc, Zpz_sc00295.1.g00060.1.sm.mk, Zpz_sc00091.1.g00110.1.sm.mkhc, Zpz_sc05299.1.g00030.1.sm.mk, Zpz_sc00727.1.g00080.1.sm.mkhc, Zpz_sc01915.1.g00010.1.sm.mkhc, Zpz_sc00194.1.g00170.1.sm.mkhc, Zpz_sc04553.1.g00020.1.am.mk, Zpz_sc01825.1.g00090.1.sm.mkhc, Zpz_sc03178.1.g00070.1.am.mkhc, Zpz_sc00140.1.g00320.1.sm.mkhc, Zpz_sc01457.1.g00110.1.am.mk, Zpz_sc00027.1.g01110.1.sm.mkhc, Zpz_sc01157.1.g00050.1.am.mk, Zpz_sc01266.1.g00130.1.sm.mkhc, Zpz_sc01492.1.g00060.1.am.mk, Zpz_sc00856.1.g00080.1.sm.mk, Zpz_sc01655.1.g00070.1.sm.mkhc, Zpz_sc02617.1.g00030.1.sm.mkhc, Zpz_sc01778.1.g00060.1.am.mk, Zpz_sc03116.1.g00050.1.am.mk, Zpz_sc03413.1.g00050.1.am.mk,
Zpz_sc00133.1.g00020.1.am.mk, Zpz_sc00217.1.g00220.1.am.mk, Zpz_sc00420.1.g00090.1.sm.mk, Zpz_sc03693.1.g00010.1.sm.mkhc, Zpz_sc00554.1.g00040.1.am.mk, Zpz_sc00654.1.g00140.1.sm.mk, Zpz_sc03727.1.g00050.1.am.mk, Zpz_sc00169.1.g00350.1.am.mk, Zpz_sc00026.1.g00630.1.sm.mk, Zpz_sc00172.1.g00040.1.am.mk, Zpz_sc01790.1.g00050.1.sm.mkhc, Zpz_sc00556.1.g00050.1.sm.mkhc, Zpz_sc02312.1.g00040.1.sm.mkhc, Zpz_sc00108.1.g00540.1.sm.mkhc, Zpz_sc02446.1.g00100.1.sm.mk, Zpz_sc02198.1.g00040.1.sm.mk, Zpz_sc00068.1.g00350.1.am.mkhc, Zpz_sc00084.1.g00160.1.sm.mkhc, Zpz_sc03722.1.g00010.1.am.mk, Zpz_sc01249.1.g00150.1.am.mk, Zpz_sc02168.1.g00090.1.sm.mkhc, Zpz_sc00249.1.g00100.1.sm.mkhc, Zpz_sc03203.1.g00040.1.sm.mkhc, Zpz_sc02317.1.g00170.1.am.mk, Zpz_sc01369.1.g00050.1.sm.mkhc,
Zpz_sc01042.1.g00260.1.sm.mk, Zpz_sc01087.1.g00120.1.sm.mkhc, Zpz_sc00113.1.g00630.1.sm.mkhc, Zpz_sc00060.1.g00610.1.am.mk, Zpz_sc00228.1.g00040.1.sm.mkhc, Zpz_sc01195.1.g00060.1.sm.mkhc, Zpz_sc00518.1.g00270.1.am.mk, Zpz_sc01221.1.g00180.1.sm.mkhc, Zpz_sc01729.1.g00120.1.sm.mk, Zpz_sc00103.1.g00620.1.sm.mkhc, Zpz_sc00177.1.g00180.1.sm.mkhc, Zpz_sc03168.1.g00020.1.am.mk, Zpz_sc01556.1.g00180.1.am.mk, Zpz_sc00081.1.g00090.1.sm.mk, Zpz_sc01642.1.g00040.1.sm.mkhc, Zpz_sc00124.1.g00470.1.sm.mkhc, Zpz_sc01972.1.g00080.1.sm.mk, Zpz_sc01559.1.g00020.1.sm.mk, Zpz_sc00483.1.g00170.1.am.mkhc, Zpz_sc01435.1.g00100.1.sm.mkhc, Zpz_sc05153.1.g00010.1.am.mk, Zpz_sc01675.1.g00070.1.am.mk, Zpz_sc00032.1.g00700.1.am.mkhc, Zpz_sc00318.1.g00080.1.sm.mkhc, Zpz_sc00655.1.g00050.1.am.mk,
Zpz_sc00243.1.g00400.1.am.mk, Zpz_sc00027.1.g01190.1.am.mk, Zpz_sc04691.1.g00010.1.sm.mkhc, Zpz_sc03786.1.g00030.1.am.mk, Zpz_sc04810.1.g00020.1.am.mk, Zpz_sc01893.1.g00140.1.am.mk, Zpz_sc10280.1.g00010.1.am.mk, Zpz_sc01075.1.g00090.1.sm.mkhc, Zpz_sc01913.1.g00120.1.am.mk, Zpz_sc00606.1.g00150.1.am.mkhc, Zpz_sc00166.1.g00100.1.sm.mkhc, Zpz_sc00764.1.g00260.1.sm.mk, Zpz_sc02048.1.g00100.1.sm.mkhc, Zpz_sc01951.1.g00060.1.am.mk, Zpz_sc00196.1.g00030.1.sm.mkhc, Zpz_sc00271.1.g00100.1.sm.mk, Zpz_sc01483.1.g00160.1.sm.mkhc, Zpz_sc01525.1.g00160.1.sm.mk, Zpz_sc03920.1.g00050.1.es.mkhc, Zpz_sc01365.1.g00020.1.sm.mk, Zpz_sc00998.1.g00230.1.am.mk, Zpz_sc01548.1.g00140.1.am.mk, Zpz_sc00697.1.g00420.1.sm.mkhc, Zpz_sc01025.1.g00150.1.sm.mk, Zpz_sc01482.1.g00080.1.sm.mkhc,
Zpz_sc01413.1.g00020.1.sm.mk, Zpz_sc00069.1.g00490.1.sm.mkhc, Zpz_sc02699.1.g00020.1.sm.mk, Zpz_sc04887.1.g00030.1.am.mkhc, Zpz_sc00242.1.g00240.1.am.mkhc, Zpz_sc00926.1.g00100.1.sm.mkhc, Zpz_sc01827.1.g00120.1.sm.mk, Zpz_sc01710.1.g00110.1.sm.mkhc, Zpz_sc00121.1.g00590.1.sm.mkhc, Zpz_sc00339.1.g00130.1.sm.mkhc, Zpz_sc02416.1.g00070.1.am.mkhc, Zpz_sc00372.1.g00400.1.sm.mkhc, Zpz_sc00069.1.g00120.1.sm.mkhc, Zpz_sc00241.1.g00130.1.am.mk, Zpz_sc01698.1.g00090.1.sm.mk, Zpz_sc00702.1.g00060.1.am.mk, Zpz_sc01085.1.g00180.1.sm.mkhc, Zpz_sc01673.1.g00110.1.sm.mkhc, Zpz_sc00471.1.g00180.1.sm.mkhc, Zpz_sc02963.1.g00040.1.sm.mkhc, Zpz_sc01742.1.g00110.1.am.mk, Zpz_sc02786.1.g00040.1.sm.mk, Zpz_sc03731.1.g00040.1.am.mk, Zpz_sc02294.1.g00020.1.am.mk, Zpz_sc00013.1.g00660.1.sm.mkhc,
Zpz_sc00964.1.g00050.1.sm.mkhc, Zpz_sc00004.1.g00070.1.am.mk, Zpz_sc02580.1.g00080.1.sm.mkhc, Zpz_sc02054.1.g00040.1.am.mkhc, Zpz_sc01296.1.g00180.1.sm.mkhc, Zpz_sc04541.1.g00010.1.am.mk, Zpz_sc00064.1.g00470.1.sm.mkhc, Zpz_sc04364.1.g00030.1.am.mkhc, Zpz_sc00556.1.g00080.1.sm.mkhc, Zpz_sc00001.1.g00060.1.es.mkhc, Zpz_sc00001.1.g02990.1.sm.mkhc, Zpz_sc00227.1.g00270.1.am.mk, Zpz_sc00366.1.g00130.1.am.mk, Zpz_sc00366.1.g00070.1.sm.mkhc, Zpz_sc00817.1.g00200.1.sm.mkhc, Zpz_sc00479.1.g00050.1.am.mk, Zpz_sc01187.1.g00070.1.am.mkhc, Zpz_sc00020.1.g01170.1.am.mk, Zpz_sc01190.1.g00050.1.sm.mkhc, Zpz_sc01021.1.g00010.1.am.mkhc, Zpz_sc00279.1.g00470.1.am.mk, Zpz_sc01853.1.g00050.1.am.mk, Zpz_sc05115.1.g00020.1.sm.mkhc, Zpz_sc00337.1.g00220.1.sm.mkhc, Zpz_sc03515.1.g00030.1.sm.mkhc,
Zpz_sc00002.1.g00590.1.sm.mk, Zpz_sc00132.1.g00110.1.am.mk, Zpz_sc04163.1.g00040.1.am.mkhc, Zpz_sc00322.1.g00570.1.sm.mkhc, Zpz_sc01942.1.g00040.1.am.mk, Zpz_sc03061.1.g00020.1.am.mk, Zpz_sc01772.1.g00040.1.sm.mkhc, Zpz_sc03448.1.g00070.1.sm.mkhc, Zpz_sc00091.1.g00660.1.sm.mk, Zpz_sc04118.1.g00040.1.am.mk, Zpz_sc00158.1.g00220.1.sm.mkhc, Zpz_sc00115.1.g00570.1.sm.mk, Zpz_sc00093.1.g00090.1.am.mk, Zpz_sc02349.1.g00150.1.am.mk, Zpz_sc00354.1.g00060.1.am.mk, Zpz_sc00084.1.g00120.1.am.mk, Zpz_sc03615.1.g00010.1.am.mk, Zpz_sc01583.1.g00020.1.am.mk, Zpz_sc03028.1.g00050.1.sm.mkhc, Zpz_sc00021.1.g00280.1.sm.mk, Zpz_sc00186.1.g00150.1.sm.mkhc, Zpz_sc01627.1.g00180.1.am.mk, Zpz_sc00022.1.g00270.1.es.mkhc, Zpz_sc00113.1.g00180.1.am.mkhc, Zpz_sc04299.1.g00060.1.es.mkhc,
Zpz_sc02025.1.g00060.1.am.mk, Zpz_sc00140.1.g00170.1.am.mk, Zpz_sc00403.1.g00110.1.sm.mkhc, Zpz_sc00778.1.g00140.1.sm.mkhc, Zpz_sc00395.1.g00460.1.sm.mk, Zpz_sc00175.1.g00580.1.am.mk, Zpz_sc00174.1.g00500.1.am.mkhc, Zpz_sc00071.1.g00020.1.sm.mk, Zpz_sc00240.1.g00220.1.sm.mk, Zpz_sc00934.1.g00140.1.sm.mkhc, Zpz_sc02553.1.g00040.1.sm.mkhc, Zpz_sc04860.1.g00020.1.sm.mkhc, Zpz_sc00080.1.g00190.1.sm.mk, Zpz_sc00918.1.g00130.1.sm.mk, Zpz_sc00052.1.g00020.1.sm.mk, Zpz_sc00835.1.g00200.1.am.mk, Zpz_sc02323.1.g00020.1.am.mk, Zpz_sc03336.1.g00020.1.am.mk, Zpz_sc00532.1.g00040.1.am.mk, Zpz_sc03825.1.g00040.1.sm.mkhc, Zpz_sc00027.1.g01200.1.sm.mk, Zpz_sc02679.1.g00100.1.sm.mk, Zpz_sc00234.1.g00380.1.am.mk, Zpz_sc00124.1.g00650.1.sm.mkhc, Zpz_sc00919.1.g00090.1.am.mk,
Zpz_sc02305.1.g00020.1.am.mk, Zpz_sc03792.1.g00030.1.sm.mkhc, Zpz_sc04497.1.g00030.1.am.mk, Zpz_sc01121.1.g00040.1.am.mk, Zpz_sc00121.1.g00280.1.am.mk, Zpz_sc02646.1.g00020.1.am.mk, Zpz_sc02319.1.g00110.1.sm.mk, Zpz_sc00180.1.g00520.1.sm.mk, Zpz_sc00017.1.g01130.1.sm.mk, Zpz_sc04360.1.g00020.1.sm.mkhc, Zpz_sc01068.1.g00010.1.am.mkhc, Zpz_sc01719.1.g00090.1.sm.mkhc, Zpz_sc00452.1.g00290.1.sm.mk, Zpz_sc00497.1.g00140.1.sm.mkhc, Zpz_sc00393.1.g00090.1.am.mkhc, Zpz_sc01282.1.g00020.1.am.mk, Zpz_sc01871.1.g00050.1.sm.mkhc, Zpz_sc00076.1.g00140.1.sm.mk, Zpz_sc01818.1.g00110.1.am.mk, Zpz_sc00001.1.g00670.1.sm.mkhc, Zpz_sc00628.1.g00400.1.am.mk, Zpz_sc01440.1.g00030.1.sm.mk, Zpz_sc03437.1.g00010.1.sm.mkhc, Zpz_sc02256.1.g00100.1.sm.mkhc, Zpz_sc08012.1.g00010.1.am.mk,
Zpz_sc00279.1.g00080.1.am.mk, Zpz_sc00592.1.g00060.1.sm.mk, Zpz_sc00001.1.g03270.1.sm.mkhc, Zpz_sc00074.1.g00520.1.am.mk, Zpz_sc00239.1.g00190.1.sm.mkhc, Zpz_sc01394.1.g00070.1.sm.mkhc, Zpz_sc01508.1.g00020.1.es.mkhc, Zpz_sc01655.1.g00080.1.sm.mkhc, Zpz_sc01185.1.g00220.1.sm.mkhc, Zpz_sc02593.1.g00040.1.sm.mk, Zpz_sc00438.1.g00380.1.sm.mkhc, Zpz_sc00001.1.g02550.1.sm.mkhc, Zpz_sc00867.1.g00020.1.sm.mk, Zpz_sc00047.1.g00300.1.am.mk, Zpz_sc00522.1.g00270.1.sm.mk, Zpz_sc00587.1.g00130.1.sm.mkhc, Zpz_sc02569.1.g00020.1.am.mk, Zpz_sc02033.1.g00040.1.am.mkhc, Zpz_sc00187.1.g00690.1.sm.mk, Zpz_sc00756.1.g00110.1.am.mk, Zpz_sc01745.1.g00080.1.sm.mk, Zpz_sc02240.1.g00090.1.am.mkhc, Zpz_sc02144.1.g00190.1.am.mk, Zpz_sc02719.1.g00050.1.am.mk, Zpz_sc00901.1.g00080.1.sm.mk,
Zpz_sc03060.1.g00030.1.am.mk, Zpz_sc00838.1.g00240.1.am.mk, Zpz_sc00130.1.g00140.1.sm.mk, Zpz_sc00734.1.g00060.1.sm.mk, Zpz_sc00169.1.g00090.1.sm.mkhc, Zpz_sc02784.1.g00020.1.am.mkhc, Zpz_sc00482.1.g00030.1.am.mk, Zpz_sc00395.1.g00070.1.am.mk, Zpz_sc00581.1.g00210.1.sm.mk, Zpz_sc00756.1.g00030.1.am.mk, Zpz_sc01074.1.g00210.1.am.mk, Zpz_sc03291.1.g00020.1.am.mk, Zpz_sc01801.1.g00090.1.am.mkhc, Zpz_sc00044.1.g00020.1.am.mk, Zpz_sc00947.1.g00060.1.sm.mkhc, Zpz_sc02891.1.g00070.1.sm.mk, Zpz_sc01789.1.g00050.1.sm.mk, Zpz_sc00171.1.g00520.1.sm.mkhc, Zpz_sc01911.1.g00050.1.am.mk, Zpz_sc00814.1.g00160.1.am.mkhc, Zpz_sc03692.1.g00040.1.am.mk, Zpz_sc00450.1.g00050.1.sm.mk, Zpz_sc02973.1.g00040.1.am.mk, Zpz_sc00034.1.g00290.1.sm.mk, Zpz_sc02765.1.g00090.1.am.mk,
Zpz_sc00138.1.g00230.1.sm.mkhc, Zpz_sc00362.1.g00140.1.am.mkhc, Zpz_sc00018.1.g00280.1.sm.mk, Zpz_sc00086.1.g00080.1.sm.mk, Zpz_sc00235.1.g00180.1.am.mk, Zpz_sc05178.1.g00020.1.sm.mkhc, Zpz_sc00007.1.g00500.1.am.mk, Zpz_sc02953.1.g00010.1.am.mk, Zpz_sc00064.1.g00390.1.am.mkhc, Zpz_sc00015.1.g00280.1.am.mkhc, Zpz_sc00393.1.g00100.1.sm.mk, Zpz_sc01045.1.g00310.1.sm.mkhc, Zpz_sc02076.1.g00040.1.sm.mkhc, Zpz_sc02227.1.g00020.1.sm.mkhc, Zpz_sc03149.1.g00020.1.am.mk, Zpz_sc00011.1.g00450.1.sm.mk, Zpz_sc00763.1.g00180.1.sm.mkhc, Zpz_sc00632.1.g00070.1.am.mk, Zpz_sc01182.1.g00050.1.sm.mk, Zpz_sc02228.1.g00050.1.am.mkhc, Zpz_sc00218.1.g00230.1.am.mk, Zpz_sc03672.1.g00010.1.sm.mk, Zpz_sc00485.1.g00070.1.am.mk, Zpz_sc00861.1.g00010.1.sm.mk, Zpz_sc00034.1.g00470.1.am.mk,
Zpz_sc00721.1.g00270.1.sm.mkhc, Zpz_sc00029.1.g00590.1.sm.mkhc, Zpz_sc01944.1.g00040.1.sm.mk, Zpz_sc02421.1.g00080.1.sm.mkhc, Zpz_sc01476.1.g00070.1.sm.mkhc, Zpz_sc00235.1.g00190.1.sm.mk, Zpz_sc02507.1.g00040.1.sm.mkhc, Zpz_sc00374.1.g00190.1.sm.mkhc, Zpz_sc00314.1.g00140.1.sm.mk, Zpz_sc00008.1.g00770.1.sm.mkhc, Zpz_sc00351.1.g00080.1.am.mk, Zpz_sc02118.1.g00020.1.am.mkhc, Zpz_sc02531.1.g00010.1.sm.mkhc, Zpz_sc01174.1.g00100.1.am.mkhc, Zpz_sc00765.1.g00190.1.sm.mk, Zpz_sc00003.1.g02030.1.sm.mkhc, Zpz_sc01627.1.g00170.1.am.mk, Zpz_sc03735.1.g00040.1.am.mkhc, Zpz_sc00887.1.g00080.1.sm.mkhc, Zpz_sc03845.1.g00060.1.am.mk, Zpz_sc01368.1.g00060.1.am.mk, Zpz_sc01093.1.g00070.1.am.mk, Zpz_sc00778.1.g00080.1.sm.mkhc, Zpz_sc04898.1.g00010.1.sm.mk, Zpz_sc02394.1.g00030.1.am.mkhc,
Zpz_sc00047.1.g00640.1.sm.mkhc, Zpz_sc04224.1.g00030.1.sm.mk, Zpz_sc01250.1.g00090.1.sm.mkhc, Zpz_sc02920.1.g00020.1.sm.mk, Zpz_sc00004.1.g00730.1.am.mk, Zpz_sc00041.1.g00320.1.am.mk, Zpz_sc00057.1.g00380.1.sm.mk, Zpz_sc00209.1.g00160.1.am.mk, Zpz_sc01269.1.g00120.1.sm.mkhc, Zpz_sc01717.1.g00120.1.am.mk, Zpz_sc01325.1.g00130.1.sm.mk, Zpz_sc00314.1.g00170.1.am.mk, Zpz_sc00539.1.g00330.1.am.mk, Zpz_sc01048.1.g00120.1.am.mk, Zpz_sc00382.1.g00390.1.am.mk, Zpz_sc01240.1.g00140.1.sm.mkhc, Zpz_sc01396.1.g00100.1.sm.mk, Zpz_sc03405.1.g00040.1.am.mk, Zpz_sc00187.1.g00190.1.sm.mk, Zpz_sc01473.1.g00030.1.am.mk, Zpz_sc00900.1.g00050.1.sm.mkhc, Zpz_sc00355.1.g00120.1.sm.mkhc, Zpz_sc00086.1.g00410.1.am.mk, Zpz_sc00152.1.g00140.1.am.mk, Zpz_sc03932.1.g00050.1.am.mk,
Zpz_sc01721.1.g00010.1.sm.mk, Zpz_sc01845.1.g00050.1.am.mk, Zpz_sc01592.1.g00040.1.am.mk, Zpz_sc00146.1.g00560.1.sm.mk, Zpz_sc01676.1.g00100.1.sm.mkhc, Zpz_sc00519.1.g00060.1.am.mk, Zpz_sc04110.1.g00030.1.am.mkhc, Zpz_sc00633.1.g00250.1.sm.mk, Zpz_sc03573.1.g00070.1.sm.mkhc, Zpz_sc04093.1.g00010.1.am.mkhc, Zpz_sc01134.1.g00220.1.sm.mk, Zpz_sc00060.1.g00020.1.sm.mkhc, Zpz_sc00807.1.g00130.1.sm.mk, Zpz_sc03211.1.g00060.1.sm.mkhc, Zpz_sc06868.1.g00010.1.sm.mkhc, Zpz_sc00104.1.g00630.1.am.mk, Zpz_sc00522.1.g00310.1.sm.mkhc, Zpz_sc01779.1.g00170.1.am.mk, Zpz_sc00148.1.g00460.1.sm.mkhc, Zpz_sc00697.1.g00220.1.sm.mk, Zpz_sc02904.1.g00060.1.es.mkhc, Zpz_sc00471.1.g00170.1.am.mk, Zpz_sc00016.1.g00080.1.sm.mk, Zpz_sc00077.1.g00730.1.am.mkhc, Zpz_sc00167.1.g00110.1.am.mkhc,
Zpz_sc00042.1.g00150.1.am.mk, Zpz_sc02555.1.g00060.1.am.mk, Zpz_sc00389.1.g00390.1.sm.mk, Zpz_sc01205.1.g00070.1.sm.mk, Zpz_sc00111.1.g00450.1.sm.mkhc, Zpz_sc00052.1.g00290.1.am.mk, Zpz_sc04136.1.g00060.1.sm.mk, Zpz_sc00001.1.g00360.1.am.mk, Zpz_sc00986.1.g00160.1.am.mk, Zpz_sc00293.1.g00190.1.sm.mkhc, Zpz_sc00134.1.g00120.1.sm.mkhc, Zpz_sc00070.1.g00240.1.sm.mk, Zpz_sc04136.1.g00050.1.am.mk, Zpz_sc00040.1.g00180.1.sm.mk, Zpz_sc03191.1.g00050.1.sm.mkhc, Zpz_sc00312.1.g00100.1.am.mk, Zpz_sc03374.1.g00020.1.am.mk, Zpz_sc00007.1.g01530.1.am.mk, Zpz_sc00362.1.g00210.1.sm.mkhc, Zpz_sc02949.1.g00020.1.am.mk, Zpz_sc01884.1.g00090.1.sm.mkhc, Zpz_sc01511.1.g00030.1.am.mk, Zpz_sc11511.1.g00010.1.am.mk, Zpz_sc01526.1.g00160.1.sm.mkhc, Zpz_sc00923.1.g00150.1.am.mkhc,
Zpz_sc00836.1.g00110.1.sm.mk, Zpz_sc03544.1.g00030.1.am.mk, Zpz_sc00751.1.g00150.1.sm.mk, Zpz_sc00842.1.g00120.1.am.mk, Zpz_sc00007.1.g01110.1.am.mk, Zpz_sc00691.1.g00180.1.am.mkhc, Zpz_sc02567.1.g00020.1.sm.mk, Zpz_sc01218.1.g00140.1.am.mkhc, Zpz_sc02242.1.g00030.1.sm.mk, Zpz_sc01330.1.g00120.1.am.mk, Zpz_sc00020.1.g01200.1.am.mk, Zpz_sc00114.1.g00170.1.sm.mkhc, Zpz_sc00358.1.g00270.1.sm.mk, Zpz_sc04243.1.g00020.1.am.mk, Zpz_sc00261.1.g00390.1.sm.mkhc, Zpz_sc08709.1.g00010.1.am.mk, Zpz_sc00143.1.g00170.1.am.mkhc, Zpz_sc10177.1.g00010.1.am.mk, Zpz_sc01190.1.g00220.1.am.mk, Zpz_sc00804.1.g00180.1.sm.mkhc, Zpz_sc01748.1.g00110.1.am.mkhc, Zpz_sc00047.1.g00290.1.am.mkhc, Zpz_sc03252.1.g00010.1.am.mk, Zpz_sc02285.1.g00110.1.sm.mkhc, Zpz_sc00234.1.g00440.1.sm.mk,
Zpz_sc03294.1.g00040.1.am.mk, Zpz_sc01322.1.g00090.1.sm.mkhc, Zpz_sc01294.1.g00040.1.sm.mkhc, Zpz_sc03069.1.g00020.1.am.mk, Zpz_sc00403.1.g00410.1.am.mkhc, Zpz_sc00242.1.g00080.1.sm.mk, Zpz_sc00563.1.g00190.1.sm.mkhc, Zpz_sc00107.1.g00210.1.sm.mkhc, Zpz_sc00082.1.g00180.1.sm.mk, Zpz_sc02349.1.g00100.1.sm.mk, Zpz_sc00393.1.g00040.1.sm.mkhc, Zpz_sc00838.1.g00010.1.sm.mk, Zpz_sc00088.1.g00590.1.am.mk, Zpz_sc00357.1.g00300.1.am.mk, Zpz_sc00089.1.g00030.1.am.mk, Zpz_sc03217.1.g00060.1.am.mk, Zpz_sc00111.1.g00290.1.sm.mk, Zpz_sc00796.1.g00120.1.sm.mk, Zpz_sc02842.1.g00070.1.am.mk, Zpz_sc01186.1.g00020.1.am.mk, Zpz_sc00660.1.g00140.1.sm.mk, Zpz_sc00395.1.g00310.1.am.mk, Zpz_sc03587.1.g00010.1.sm.mk, Zpz_sc00796.1.g00160.1.am.mk, Zpz_sc03245.1.g00040.1.sm.mkhc,
Zpz_sc00511.1.g00250.1.am.mk, Zpz_sc03887.1.g00020.1.am.mk, Zpz_sc01265.1.g00130.1.sm.mk, Zpz_sc00080.1.g00270.1.sm.mk, Zpz_sc04195.1.g00020.1.am.mk, Zpz_sc00258.1.g00130.1.sm.mk, Zpz_sc00294.1.g00470.1.am.mk, Zpz_sc00097.1.g00160.1.sm.mkhc, Zpz_sc00036.1.g00470.1.sm.mk, Zpz_sc02712.1.g00100.1.am.mk, Zpz_sc00022.1.g00760.1.sm.mk, Zpz_sc01364.1.g00180.1.sm.mk, Zpz_sc00290.1.g00100.1.am.mk, Zpz_sc01259.1.g00040.1.am.mk, Zpz_sc00889.1.g00250.1.sm.mkhc, Zpz_sc00141.1.g00050.1.am.mk, Zpz_sc00718.1.g00040.1.sm.mk, Zpz_sc02743.1.g00020.1.es.mkhc, Zpz_sc00339.1.g00200.1.sm.mk, Zpz_sc00006.1.g00110.1.am.mk, Zpz_sc00018.1.g00660.1.sm.mk, Zpz_sc00045.1.g00630.1.am.mk, Zpz_sc00842.1.g00080.1.am.mkhc, Zpz_sc04634.1.g00040.1.am.mk, Zpz_sc02162.1.g00060.1.sm.mk,
Zpz_sc01417.1.g00070.1.sm.mkhc, Zpz_sc02528.1.g00100.1.sm.mkhc, Zpz_sc01296.1.g00260.1.sm.mkhc, Zpz_sc02747.1.g00020.1.am.mk, Zpz_sc02975.1.g00020.1.sm.mkhc, Zpz_sc02556.1.g00050.1.sm.mkhc, Zpz_sc03809.1.g00020.1.am.mk, Zpz_sc01707.1.g00060.1.am.mkhc, Zpz_sc00016.1.g00860.1.am.mk, Zpz_sc02171.1.g00070.1.sm.mk, Zpz_sc01249.1.g00130.1.am.mk, Zpz_sc00026.1.g00710.1.sm.mk, Zpz_sc00143.1.g00260.1.sm.mkhc, Zpz_sc00001.1.g02300.1.am.mk, Zpz_sc01733.1.g00030.1.sm.mkhc, Zpz_sc00055.1.g00760.1.am.mk, Zpz_sc00024.1.g00190.1.sm.mkhc, Zpz_sc00054.1.g00230.1.sm.mk, Zpz_sc01375.1.g00070.1.sm.mk, Zpz_sc00079.1.g00060.1.sm.mkhc, Zpz_sc00309.1.g00500.1.sm.mk, Zpz_sc01416.1.g00130.1.am.mk, Zpz_sc01076.1.g00110.1.sm.mkhc, Zpz_sc00219.1.g00230.1.sm.mkhc, Zpz_sc00563.1.g00080.1.am.mkhc,
Zpz_sc01713.1.g00120.1.sm.mkhc, Zpz_sc02155.1.g00150.1.sm.mkhc, Zpz_sc00277.1.g00430.1.sm.mkhc, Zpz_sc02295.1.g00050.1.am.mk, Zpz_sc01318.1.g00110.1.am.mk, Zpz_sc02967.1.g00040.1.sm.mk, Zpz_sc00454.1.g00040.1.sm.mkhc, Zpz_sc01380.1.g00080.1.sm.mk, Zpz_sc00365.1.g00260.1.sm.mk, Zpz_sc00968.1.g00060.1.am.mk, Zpz_sc00911.1.g00080.1.am.mkhc, Zpz_sc00464.1.g00110.1.sm.mkhc, Zpz_sc03270.1.g00020.1.sm.mkhc, Zpz_sc03004.1.g00090.1.am.mk, Zpz_sc03155.1.g00020.1.sm.mk, Zpz_sc01722.1.g00050.1.am.mkhc, Zpz_sc00555.1.g00200.1.sm.mkhc, Zpz_sc01027.1.g00010.1.am.mk, Zpz_sc00440.1.g00090.1.am.mk, Zpz_sc01014.1.g00050.1.sm.mkhc, Zpz_sc05419.1.g00010.1.am.mk, Zpz_sc00503.1.g00060.1.sm.mkhc, Zpz_sc02548.1.g00010.1.sm.mk, Zpz_sc00389.1.g00080.1.sm.mk, Zpz_sc01112.1.g00050.1.sm.mkhc,
Zpz_sc00004.1.g00690.1.sm.mk, Zpz_sc00908.1.g00160.1.sm.mk, Zpz_sc00880.1.g00060.1.sm.mk, Zpz_sc00472.1.g00050.1.sm.mk, Zpz_sc07076.1.g00010.1.sm.mk, Zpz_sc03932.1.g00060.1.sm.mk, Zpz_sc02508.1.g00060.1.sm.mk, Zpz_sc01010.1.g00040.1.am.mkhc, Zpz_sc01259.1.g00090.1.am.mk, Zpz_sc00246.1.g00240.1.am.mk, Zpz_sc02457.1.g00060.1.am.mkhc, Zpz_sc09542.1.g00010.1.am.mk, Zpz_sc00433.1.g00100.1.sm.mk, Zpz_sc00269.1.g00280.1.am.mkhc, Zpz_sc00769.1.g00180.1.sm.mk, Zpz_sc00578.1.g00130.1.am.mk, Zpz_sc06127.1.g00010.1.am.mk, Zpz_sc02678.1.g00060.1.am.mk, Zpz_sc00371.1.g00190.1.sm.mk, Zpz_sc02364.1.g00030.1.am.mk, Zpz_sc03014.1.g00050.1.am.mk, Zpz_sc01843.1.g00110.1.am.mk, Zpz_sc00741.1.g00030.1.sm.mkhc, Zpz_sc02779.1.g00100.1.sm.mk, Zpz_sc00055.1.g00240.1.am.mkhc,
Zpz_sc01712.1.g00080.1.sm.mkhc, Zpz_sc02036.1.g00080.1.sm.mkhc, Zpz_sc01241.1.g00170.1.am.mk, Zpz_sc05561.1.g00010.1.sm.mkhc, Zpz_sc00900.1.g00090.1.am.mkhc, Zpz_sc01113.1.g00060.1.am.mk, Zpz_sc00309.1.g00030.1.sm.mkhc, Zpz_sc00385.1.g00030.1.sm.mkhc, Zpz_sc00517.1.g00140.1.sm.mk, Zpz_sc00699.1.g00270.1.sm.mkhc, Zpz_sc01111.1.g00090.1.am.mk, Zpz_sc00998.1.g00090.1.sm.mkhc, Zpz_sc00274.1.g00260.1.am.mkhc, Zpz_sc05581.1.g00010.1.am.mk, Zpz_sc00008.1.g00800.1.sm.mkhc, Zpz_sc00015.1.g00440.1.sm.mk, Zpz_sc05838.1.g00010.1.am.mk, Zpz_sc01514.1.g00050.1.es.mkhc, Zpz_sc01629.1.g00010.1.sm.mkhc, Zpz_sc00375.1.g00170.1.sm.mkhc, Zpz_sc01618.1.g00080.1.sm.mk, Zpz_sc01482.1.g00090.1.sm.mk, Zpz_sc00915.1.g00210.1.sm.mk, Zpz_sc00011.1.g00130.1.am.mk, Zpz_sc04246.1.g00020.1.sm.mkhc,
Zpz_sc02363.1.g00090.1.am.mk, Zpz_sc00237.1.g00210.1.am.mk, Zpz_sc00034.1.g00660.1.am.mk, Zpz_sc01496.1.g00030.1.am.mk, Zpz_sc00194.1.g00030.1.am.mk, Zpz_sc00792.1.g00060.1.sm.mk, Zpz_sc04474.1.g00020.1.sm.mkhc, Zpz_sc00554.1.g00140.1.am.mk, Zpz_sc00902.1.g00030.1.sm.mk, Zpz_sc00829.1.g00130.1.sm.mkhc, Zpz_sc05528.1.g00030.1.sm.mkhc, Zpz_sc01638.1.g00040.1.sm.mkhc, Zpz_sc00851.1.g00200.1.am.mk, Zpz_sc01027.1.g00210.1.am.mk, Zpz_sc01598.1.g00090.1.sm.mkhc, Zpz_sc00011.1.g00690.1.sm.mkhc, Zpz_sc03217.1.g00010.1.am.mk, Zpz_sc03026.1.g00010.1.am.mk, Zpz_sc00422.1.g00350.1.sm.mkhc, Zpz_sc00174.1.g00450.1.sm.mkhc, Zpz_sc00363.1.g00190.1.sm.mk, Zpz_sc01615.1.g00030.1.sm.mk, Zpz_sc00036.1.g00110.1.am.mk, Zpz_sc01122.1.g00090.1.am.mk, Zpz_sc00140.1.g00180.1.sm.mk,
Zpz_sc00025.1.g00530.1.am.mk, Zpz_sc00169.1.g00040.1.am.mk, Zpz_sc01093.1.g00170.1.am.mk, Zpz_sc00911.1.g00040.1.am.mk, Zpz_sc00108.1.g00080.1.sm.mkhc, Zpz_sc01084.1.g00040.1.am.mk, Zpz_sc02668.1.g00050.1.am.mk, Zpz_sc01443.1.g00030.1.sm.mk, Zpz_sc01167.1.g00080.1.sm.mkhc, Zpz_sc00034.1.g00620.1.sm.mk, Zpz_sc01272.1.g00150.1.sm.mkhc, Zpz_sc00003.1.g01490.1.sm.mk, Zpz_sc02381.1.g00030.1.sm.mkhc, Zpz_sc01279.1.g00040.1.sm.mkhc, Zpz_sc00173.1.g00130.1.sm.mk, Zpz_sc03870.1.g00010.1.am.mkhc, Zpz_sc03542.1.g00030.1.am.mk, Zpz_sc00086.1.g00450.1.sm.mk, Zpz_sc01372.1.g00160.1.sm.mkhc, Zpz_sc02371.1.g00120.1.sm.mkhc, Zpz_sc00801.1.g00170.1.sm.mkhc, Zpz_sc03883.1.g00020.1.am.mk, Zpz_sc00637.1.g00040.1.am.mk, Zpz_sc02804.1.g00110.1.es.mkhc, Zpz_sc00015.1.g00720.1.sm.mkhc,
Zpz_sc00933.1.g00190.1.am.mk, Zpz_sc01103.1.g00260.1.am.mk, Zpz_sc01314.1.g00200.1.sm.mk, Zpz_sc06186.1.g00010.1.am.mk, Zpz_sc06560.1.g00010.1.am.mk, Zpz_sc00553.1.g00120.1.am.mk, Zpz_sc01979.1.g00010.1.sm.mk, Zpz_sc00001.1.g00510.1.sm.mkhc, Zpz_sc01309.1.g00090.1.sm.mkhc, Zpz_sc01172.1.g00120.1.am.mkhc, Zpz_sc00889.1.g00300.1.am.mkhc, Zpz_sc04330.1.g00030.1.sm.mkhc, Zpz_sc02563.1.g00120.1.am.mk, Zpz_sc02159.1.g00120.1.am.mk, Zpz_sc02100.1.g00050.1.sm.mkhc, Zpz_sc00964.1.g00320.1.am.mkhc, Zpz_sc00940.1.g00020.1.sm.mkhc, Zpz_sc00223.1.g00450.1.am.mk, Zpz_sc00113.1.g00590.1.am.mkhc, Zpz_sc01579.1.g00020.1.sm.mkhc, Zpz_sc01293.1.g00090.1.sm.mk, Zpz_sc00416.1.g00190.1.sm.mk, Zpz_sc02769.1.g00030.1.sm.mkhc, Zpz_sc03723.1.g00040.1.sm.mk, Zpz_sc01075.1.g00050.1.sm.mkhc,
Zpz_sc02812.1.g00050.1.am.mkhc, Zpz_sc04139.1.g00020.1.am.mk, Zpz_sc05838.1.g00020.1.sm.mk, Zpz_sc00169.1.g00330.1.sm.mk, Zpz_sc00887.1.g00110.1.sm.mk, Zpz_sc00232.1.g00210.1.sm.mkhc, Zpz_sc02777.1.g00030.1.am.mk, Zpz_sc00238.1.g00370.1.sm.mkhc, Zpz_sc01850.1.g00130.1.sm.mkhc, Zpz_sc00235.1.g00420.1.am.mk, Zpz_sc01510.1.g00100.1.sm.mkhc, Zpz_sc05297.1.g00010.1.sm.mkhc, Zpz_sc02895.1.g00070.1.sm.mk, Zpz_sc00062.1.g00680.1.sm.mkhc, Zpz_sc01323.1.g00180.1.sm.mk, Zpz_sc01498.1.g00130.1.sm.mk, Zpz_sc00426.1.g00080.1.am.mkhc, Zpz_sc00007.1.g00370.1.am.mk, Zpz_sc00529.1.g00160.1.am.mk, Zpz_sc03593.1.g00050.1.sm.mk, Zpz_sc00889.1.g00260.1.sm.mk, Zpz_sc11165.1.g00010.1.sm.mk, Zpz_sc00016.1.g00240.1.am.mk, Zpz_sc01711.1.g00070.1.sm.mk, Zpz_sc00058.1.g00250.1.sm.mkhc,
Zpz_sc01668.1.g00210.1.am.mk, Zpz_sc02559.1.g00020.1.sm.mk, Zpz_sc00115.1.g00310.1.sm.mkhc, Zpz_sc01164.1.g00150.1.sm.mkhc, Zpz_sc00539.1.g00280.1.am.mk, Zpz_sc03104.1.g00010.1.sm.mkhc, Zpz_sc02392.1.g00010.1.sm.mk, Zpz_sc01305.1.g00050.1.sm.mkhc, Zpz_sc00012.1.g00340.1.am.mk, Zpz_sc00233.1.g00220.1.am.mkhc, Zpz_sc00782.1.g00270.1.sm.mkhc, Zpz_sc01941.1.g00080.1.am.mk, Zpz_sc02159.1.g00090.1.sm.mkhc, Zpz_sc00155.1.g00450.1.sm.mkhc, Zpz_sc03206.1.g00030.1.am.mk, Zpz_sc00117.1.g00100.1.sm.mkhc, Zpz_sc00079.1.g00070.1.am.mk, Zpz_sc03634.1.g00070.1.am.mk, Zpz_sc01488.1.g00080.1.am.mk, Zpz_sc02795.1.g00010.1.am.mk, Zpz_sc00810.1.g00090.1.am.mk, Zpz_sc00258.1.g00400.1.am.mk, Zpz_sc00659.1.g00030.1.sm.mkhc, Zpz_sc00697.1.g00110.1.am.mk, Zpz_sc01171.1.g00050.1.sm.mkhc,
Zpz_sc01068.1.g00070.1.am.mk, Zpz_sc02157.1.g00100.1.am.mkhc, Zpz_sc00814.1.g00120.1.sm.mk, Zpz_sc00522.1.g00040.1.sm.mk, Zpz_sc00861.1.g00240.1.sm.mk, Zpz_sc00337.1.g00280.1.am.mk, Zpz_sc00257.1.g00450.1.am.mkhc, Zpz_sc00181.1.g00580.1.am.mk, Zpz_sc03872.1.g00030.1.sm.mk, Zpz_sc00885.1.g00090.1.sm.mkhc, Zpz_sc01531.1.g00140.1.sm.mkhc, Zpz_sc00095.1.g00560.1.sm.mk, Zpz_sc02372.1.g00030.1.sm.mk, Zpz_sc01618.1.g00190.1.sm.mkhc, Zpz_sc01478.1.g00160.1.sm.mk, Zpz_sc01042.1.g00070.1.sm.mk, Zpz_sc04553.1.g00030.1.sm.mk, Zpz_sc00003.1.g01250.1.sm.mkhc, Zpz_sc00004.1.g00970.1.sm.mk, Zpz_sc00443.1.g00230.1.sm.mkhc, Zpz_sc01911.1.g00020.1.am.mk, Zpz_sc00109.1.g00460.1.am.mk, Zpz_sc00055.1.g00190.1.am.mk, Zpz_sc01441.1.g00100.1.sm.mk, Zpz_sc03423.1.g00010.1.am.mk,
Zpz_sc00525.1.g00100.1.sm.mkhc, Zpz_sc03534.1.g00050.1.sm.mkhc, Zpz_sc02788.1.g00060.1.am.mk, Zpz_sc01774.1.g00090.1.am.mk, Zpz_sc02088.1.g00110.1.am.mk, Zpz_sc00779.1.g00160.1.sm.mk, Zpz_sc02153.1.g00130.1.sm.mkhc, Zpz_sc00020.1.g00800.1.am.mk, Zpz_sc00067.1.g00330.1.am.mk, Zpz_sc00648.1.g00060.1.am.mk, Zpz_sc00096.1.g00250.1.sm.mkhc, Zpz_sc00411.1.g00200.1.am.mk, Zpz_sc06561.1.g00030.1.am.mk, Zpz_sc00315.1.g00050.1.sm.mkhc, Zpz_sc01496.1.g00010.1.sm.mk, Zpz_sc02584.1.g00080.1.am.mkhc, Zpz_sc01258.1.g00160.1.es.mkhc, Zpz_sc01516.1.g00060.1.sm.mk, Zpz_sc00251.1.g00240.1.sm.mkhc, Zpz_sc00232.1.g00120.1.am.mk, Zpz_sc01770.1.g00050.1.sm.mk, Zpz_sc01184.1.g00070.1.sm.mk, Zpz_sc00312.1.g00030.1.sm.mkhc, Zpz_sc00148.1.g00180.1.sm.mk, Zpz_sc00581.1.g00050.1.am.mk,
Zpz_sc00120.1.g00530.1.sm.mk, Zpz_sc01399.1.g00040.1.sm.mkhc, Zpz_sc05374.1.g00010.1.am.mk, Zpz_sc00292.1.g00380.1.sm.mkhc, Zpz_sc01907.1.g00010.1.sm.mkhc, Zpz_sc00950.1.g00200.1.sm.mk, Zpz_sc01401.1.g00040.1.sm.mkhc, Zpz_sc01700.1.g00060.1.sm.mk, Zpz_sc01131.1.g00150.1.sm.mk, Zpz_sc01041.1.g00170.1.am.mk, Zpz_sc03136.1.g00020.1.sm.mk, Zpz_sc00406.1.g00110.1.am.mk, Zpz_sc04168.1.g00010.1.sm.mkhc, Zpz_sc00697.1.g00040.1.sm.mk, Zpz_sc02349.1.g00040.1.sm.mkhc, Zpz_sc00091.1.g00590.1.am.mkhc, Zpz_sc01085.1.g00010.1.am.mk, Zpz_sc00409.1.g00130.1.sm.mk, Zpz_sc00153.1.g00080.1.sm.mkhc, Zpz_sc01078.1.g00130.1.sm.mk, Zpz_sc02008.1.g00060.1.am.mkhc, Zpz_sc02733.1.g00040.1.sm.mk, Zpz_sc00690.1.g00080.1.am.mk, Zpz_sc02168.1.g00080.1.sm.mk, Zpz_sc02329.1.g00040.1.sm.mkhc,
Zpz_sc00892.1.g00090.1.sm.mkhc, Zpz_sc03929.1.g00030.1.sm.mk, Zpz_sc00483.1.g00410.1.sm.mkhc, Zpz_sc01998.1.g00030.1.sm.mk, Zpz_sc01116.1.g00070.1.sm.mk, Zpz_sc00714.1.g00010.1.am.mkhc, Zpz_sc03901.1.g00010.1.sm.mk, Zpz_sc01331.1.g00100.1.sm.mk, Zpz_sc01352.1.g00070.1.sm.mk, Zpz_sc00252.1.g00160.1.sm.mkhc, Zpz_sc01587.1.g00040.1.sm.mk, Zpz_sc02989.1.g00030.1.am.mk, Zpz_sc00294.1.g00130.1.sm.mk, Zpz_sc00008.1.g00370.1.am.mk, Zpz_sc01714.1.g00110.1.sm.mkhc, Zpz_sc00169.1.g00150.1.am.mk, Zpz_sc00425.1.g00230.1.sm.mkhc, Zpz_sc00313.1.g00190.1.am.mk, Zpz_sc01115.1.g00240.1.am.mk, Zpz_sc00014.1.g00170.1.sm.mk, Zpz_sc00232.1.g00070.1.am.mkhc, Zpz_sc00065.1.g00360.1.sm.mk, Zpz_sc03500.1.g00030.1.sm.mkhc, Zpz_sc00794.1.g00220.1.sm.mkhc, Zpz_sc00793.1.g00220.1.am.mk,
Zpz_sc01655.1.g00100.1.am.mk, Zpz_sc00893.1.g00090.1.am.mkhc, Zpz_sc00899.1.g00200.1.sm.mkhc, Zpz_sc00535.1.g00030.1.sm.mkhc, Zpz_sc03307.1.g00090.1.am.mk, Zpz_sc01094.1.g00110.1.sm.mk, Zpz_sc00099.1.g00020.1.am.mk, Zpz_sc03520.1.g00030.1.am.mk, Zpz_sc03727.1.g00040.1.am.mk, Zpz_sc00360.1.g00130.1.am.mk, Zpz_sc00036.1.g00480.1.sm.mk, Zpz_sc00365.1.g00110.1.sm.mk, Zpz_sc02416.1.g00120.1.am.mk, Zpz_sc00550.1.g00140.1.sm.mkhc, Zpz_sc00086.1.g00520.1.am.mk, Zpz_sc02984.1.g00040.1.sm.mkhc, Zpz_sc02078.1.g00060.1.sm.mk, Zpz_sc02446.1.g00130.1.es.mkhc, Zpz_sc00881.1.g00060.1.sm.mk, Zpz_sc04932.1.g00020.1.sm.mk, Zpz_sc01784.1.g00070.1.sm.mk, Zpz_sc05924.1.g00010.1.sm.mk, Zpz_sc01517.1.g00020.1.am.mkhc, Zpz_sc00596.1.g00340.1.am.mkhc, Zpz_sc00560.1.g00180.1.am.mk

Regulon: Zpz_sc02755.1.g00070.1.am.mk targets
